# Cytosolic DNA-sensing pathway - Trachemys scripta elegans (red-eared slider)
KEGG pathway tst04623
Organism: Trachemys scripta elegans (red-eared slider) (Eukaryotes > Animals > Reptiles > Testudines)
Projected from a reference pathway through KEGG orthologs, so not all of it need apply to this organism.
Class: Organismal Systems > Immune system

[Interactions and regulation (reference wiring, genes placed by orthology)]
DNASE2B indirectly inhibits DNA.
DNA activates CGAS/117868382 [CGAS]/117877076 [CGAS], ZBP1 and DDX41.
DNA indirectly activates RIGI.
DDX41 activates STING1.
CGAS/117868382 [CGAS]/117877076 [CGAS] induces expression of Cyclic GMP-AMP.
Cyclic GMP-AMP activates STING1 by binding.
RIGI activates MAVS.
MAVS indirectly activates NFKB1/RELA.
MAVS binds STING1.
NFKB1/RELA induces expression of IL6.
ZBP1 activates TBK1 and IKBKE.
ZBP1 binds IRF7 and RIPK1.
IKBKE binds IRF7.
IRF7 induces expression of 117879265 [IFNA]/117879636 [IFNA]/117879638 [IFNA].
TBK1 binds IRF7.
RIPK1 activates CHUK/IKBKB by phosphorylation.
CHUK/IKBKB phosphorylates NFKBIB/NFKBIA.
NFKBIB/NFKBIA dissociates from NFKB1/RELA.
NFKB1/RELA induces expression of 117867493 [CCL4], 117867732 [CCL5] and 117877544 [CXCL10].
ZBP1 activates the complex of RIPK1 + FADD + 117876293 [PYCARD]/117876307 [PYCARD]/117877405 [PYCARD] + 117867574 [CASP1] + 117884831 [CASP8]/117885137 [CASP8].
SAMHD1 indirectly inhibits DNA.
ADAR indirectly inhibits DNA.
The complex of ZDHHC1/117872699 [ZDHHC1_11] + STING1 activates TBK1 and IKBKE.
117876516 [NLRP3]/117877392 [NLRP3] activates the complex of RIPK1 + FADD + 117876293 [PYCARD]/117876307 [PYCARD]/117877405 [PYCARD] + 117867574 [CASP1] + 117884831 [CASP8]/117885137 [CASP8].
117884831 [CASP8]/117885137 [CASP8] activates CASP3/CASP7/117872876 [CASP7].
CASP3/CASP7/117872876 [CASP7] activates GSDME.
117867574 [CASP1] activates 117872809 [IL1B]/117872810 [IL1B] and IL18.

[Genes]
DNASE2B (117882029): deoxyribonuclease-2-beta [K01158; EC 3.1.22.1]
117867574: caspase-1-like [K01370; EC 3.4.22.36]
CASP3 (117877835): caspase-3 isoform X1 [K02187; EC 3.4.22.56]
FADD (117877033): FAS-associated death domain protein [K02373]
NFKB1 (117878027): nuclear factor NF-kappa-B p105 subunit isoform X1 [K02580]
NFKBIB (117888692): NF-kappa-B inhibitor beta [K02581]
RIPK1 (117873157): receptor-interacting serine/threonine-protein kinase 1 isoform X1 [K02861; EC 2.7.11.1]
POLR2L (117877333): DNA-directed RNA polymerases I, II, and III subunit RPABC5 [K03007]
POLR2K (117873708): DNA-directed RNA polymerases I, II, and III subunit RPABC4 [K03009]
POLR2E (117869005): DNA-directed RNA polymerases I, II, and III subunit RPABC1 [K03013]
POLR2F (117880566): DNA-directed RNA polymerases I, II, and III subunit RPABC2 isoform X1 [K03014]
POLR2H (117883110): DNA-directed RNA polymerases I, II, and III subunit RPABC3 [K03016]
POLR3A (117880296): DNA-directed RNA polymerase III subunit RPC1 isoform X1 [K03018; EC 2.7.7.6]
POLR3K (117883964): DNA-directed RNA polymerase III subunit RPC11 [K03019]
117883271: DNA-directed RNA polymerases I and III subunit RPAC2 [K03020]
POLR3B (117881240): DNA-directed RNA polymerase III subunit RPC2 [K03021; EC 2.7.7.6]
POLR3H (117879889): DNA-directed RNA polymerase III subunit RPC8 [K03022]
POLR3GL (117869740): DNA-directed RNA polymerase III subunit RPC7 [K03024]
POLR3G (117878741): DNA-directed RNA polymerase III subunit RPC7 [K03024]
POLR3F (117874185): DNA-directed RNA polymerase III subunit RPC6 [K03025]
POLR3D (117872973): DNA-directed RNA polymerase III subunit RPC4 [K03026]
POLR1C (117874598): DNA-directed RNA polymerases I and III subunit RPAC1 [K03027]
117872876: caspase-7-like [K04397; EC 3.4.22.60]
CASP7 (117880658): caspase-7 [K04397; EC 3.4.22.60]
117884831: caspase-8-like isoform X1 [K04398; EC 3.4.22.61]
117885137: caspase-8-like [K04398; EC 3.4.22.61]
CHUK (117879818): inhibitor of nuclear factor kappa-B kinase subunit alpha [K04467; EC 2.7.11.10]
117872809: interleukin-1 receptor antagonist protein-like [K04519]
117872810: interleukin-1 beta-like [K04519]
NFKBIA (117876433): NF-kappa-B inhibitor alpha [K04734]
RELA (117880425): LOW QUALITY PROTEIN: transcription factor p65 [K04735]
IL6 (117871704): interleukin 6 [K05405]
TBK1 (117877447): serine/threonine-protein kinase TBK1 isoform X1 [K05410; EC 2.7.11.10]
117879265: interferon kappa-like [K05414]
117879636: interferon beta-like [K05414]
117879638: interferon beta-like [K05414]
IL18 (117868530): interleukin 18 [K05482]
IKBKB (117873054): inhibitor of nuclear factor kappa-B kinase subunit beta isoform X1 [K07209; EC 2.7.11.10]
IKBKE (117875769): inhibitor of nuclear factor kappa-B kinase subunit epsilon [K07211; EC 2.7.11.10]
MLKL (117886659): mixed lineage kinase domain-like protein [K08849; EC 2.7.11.1]
IRF7 (117877356): interferon regulatory factor 7 [K09447]
117867732: C-C motif chemokine 5 [K12499]
RIGI (117879311): antiviral innate immune response receptor RIG-I isoform X1 [K12646; EC 5.6.2.6]
MAVS (117878312): mitochondrial antiviral-signaling protein [K12648]
STING1 (117881870): stimulator of interferon genes protein [K12654]
117877544: C-X-C motif chemokine 10 [K12671]
117876293: apoptosis-associated speck-like protein containing a CARD [K12799]
117876307: apoptosis-associated speck-like protein containing a CARD isoform X1 [K12799]
117877405: apoptosis-associated speck-like protein containing a CARD isoform X1 [K12799]
117876516: NACHT, LRR and PYD domains-containing protein 3-like [K12800]
117877392: NACHT, LRR and PYD domains-containing protein 3-like isoform X1 [K12800]
117867493: C-C motif chemokine 4-like [K12964]
ZBP1 (117886280): Z-DNA binding protein 1 [K12965]
ADAR (117888546): double-stranded RNA-specific adenosine deaminase [K12968; EC 3.5.4.37]
DDX41 (117881342): probable ATP-dependent RNA helicase DDX41 [K13116; EC 5.6.2.7]
POLR3E (117883509): DNA-directed RNA polymerase III subunit RPC5 [K14721]
G3BP1 (117881794): ras GTPase-activating protein-binding protein 1 isoform X1 [K17265; EC 5.6.2.5, 5.6.2.3]
117868382: cyclic GMP-AMP synthase-like [K17834; EC 2.7.7.86]
CGAS (117875177): cyclic GMP-AMP synthase [K17834; EC 2.7.7.86]
117877076: cyclic GMP-AMP synthase-like [K17834; EC 2.7.7.86]
117872699: probable palmitoyltransferase ZDHHC11B isoform X1 [K20027; EC 2.3.1.225]
ZDHHC1 (117886525): palmitoyltransferase ZDHHC1 [K20027; EC 2.3.1.225]
GSDME (117872314): gasdermin-E [K22146]
SAMHD1 (117885359): deoxynucleoside triphosphate triphosphohydrolase SAMHD1 isoform X1 [K22544; EC 3.1.5.-]
